KDO(2)-lipid A biosynthesis in Pseudohongiella spirulinae

Class: Glycolipid biosynthesis. Proteins placed by automatic annotation (unreviewed entries).

Sub-pathway: KDO(2)-lipid A from CMP-3-deoxy-D-manno-octulosonate and lipid IV(A)
Step 3 of 4: Kdo2-lipid IVA acyltransferase (EC 2.3.1.241). Genes: lpxL (PS2015_310, A0A0S2K9U1)
  an alpha-Kdo-(2->4)-alpha-Kdo-(2->6)-lipid IVA + a fatty acyl-[ACP] = an alpha-Kdo-(2->4)-alpha-Kdo-(2->6)-(acyl)-lipid IVA + holo-[ACP] [RHEA:69396]

Not placed at a step:
Other members. Genes: acpP (PS2015_1509, A0A0S2KCW7)
